Organism: Duganella flavida. Proteins placed by automatic annotation (unreviewed entries).

Sub-pathway: IMP from 5-formamido-1-(5-phospho-D-ribosyl)imidazole-4-carboxamide
Step 1 of 1: IMP cyclohydrolase (EC 3.5.4.10); phosphoribosylaminoimidazolecarboxamide formyltransferase (EC 2.1.2.3). Genes: purH (GTP46_02865, A0A6L8K609)
  IMP + H2O = 5-formamido-1-(5-phospho-D-ribosyl)imidazole-4-carboxamide [RHEA:18445]
  (6R)-10-formyltetrahydrofolate + 5-amino-1-(5-phospho-beta-D-ribosyl)imidazole-4-carboxamide = 5-formamido-1-(5-phospho-D-ribosyl)imidazole-4-carboxamide + (6S)-5,6,7,8-tetrahydrofolate [RHEA:22192]

Sub-pathway: N(1)-(5-phospho-D-ribosyl)glycinamide from 5-phospho-alpha-D-ribose 1-diphosphate
Step 1 of 2: amidophosphoribosyltransferase (EC 2.4.2.14). Genes: purF (GTP46_20780, A0A6L8KDA3)
  5-phospho-beta-D-ribosylamine + L-glutamate + diphosphate = 5-phospho-alpha-D-ribose 1-diphosphate + L-glutamine + H2O [RHEA:14905]
Step 2 of 2: phosphoribosylamine--glycine ligase (EC 6.3.4.13). Genes: purD (GTP46_10675, A0A6L8KA34)
  5-phospho-beta-D-ribosylamine + glycine + ATP = N(1)-(5-phospho-beta-D-ribosyl)glycinamide + ADP + phosphate + H(+) [RHEA:17453]

Sub-pathway: N(2)-formyl-N(1)-(5-phospho-D-ribosyl)glycinamide from N(1)-(5-phospho-D-ribosyl)glycinamide (10-formyl THF route)
Step 1 of 1: phosphoribosylglycinamide formyltransferase 1 (EC 2.1.2.2). Genes: purN (GTP46_15610, A0A6L8K9Q3)
  N(1)-(5-phospho-beta-D-ribosyl)glycinamide + (6R)-10-formyltetrahydrofolate = N(2)-formyl-N(1)-(5-phospho-beta-D-ribosyl)glycinamide + (6S)-5,6,7,8-tetrahydrofolate + H(+) [RHEA:15053]

Sub-pathway: N(2)-formyl-N(1)-(5-phospho-D-ribosyl)glycinamide from N(1)-(5-phospho-D-ribosyl)glycinamide (formate route)
Step 1 of 1: phosphoribosylglycinamide formyltransferase 2 (EC 6.3.1.21). Genes: purT (GTP46_05330, A0A6L8K551)
  N(1)-(5-phospho-beta-D-ribosyl)glycinamide + formate + ATP = N(2)-formyl-N(1)-(5-phospho-beta-D-ribosyl)glycinamide + ADP + phosphate + H(+) [RHEA:24829]

Sub-pathway: 5-amino-1-(5-phospho-D-ribosyl)imidazole from N(2)-formyl-N(1)-(5-phospho-D-ribosyl)glycinamide
Step 1 of 2: phosphoribosylformylglycinamidine synthase (EC 6.3.5.3). Genes: purL (GTP46_06490, A0A6L8K455)
  N(2)-formyl-N(1)-(5-phospho-beta-D-ribosyl)glycinamide + L-glutamine + ATP + H2O = 2-formamido-N(1)-(5-O-phospho-beta-D-ribosyl)acetamidine + L-glutamate + ADP + phosphate + H(+) [RHEA:17129]
Step 2 of 2: phosphoribosylformylglycinamidine cyclo-ligase (EC 6.3.3.1). Genes: purM (GTP46_12470, A0A6L8KC76)
  2-formamido-N(1)-(5-O-phospho-beta-D-ribosyl)acetamidine + ATP = 5-amino-1-(5-phospho-beta-D-ribosyl)imidazole + ADP + phosphate + H(+) [RHEA:23032]

Sub-pathway: 5-amino-1-(5-phospho-D-ribosyl)imidazole-4-carboxylate from 5-amino-1-(5-phospho-D-ribosyl)imidazole (N5-CAIR route)
Step 1 of 2: 5-(carboxyamino)imidazole ribonucleotide synthase (EC 6.3.4.18). Genes: purK (GTP46_12310, A0A6L8K8C3)
  5-amino-1-(5-phospho-beta-D-ribosyl)imidazole + hydrogencarbonate + ATP = 5-carboxyamino-1-(5-phospho-D-ribosyl)imidazole + ADP + phosphate + 2 H(+) [RHEA:19317]
Step 2 of 2: 5-(carboxyamino)imidazole ribonucleotide mutase (EC 5.4.99.18). Genes: purE (GTP46_12315, A0A6L8KG61)
  5-carboxyamino-1-(5-phospho-D-ribosyl)imidazole + H(+) = 5-amino-1-(5-phospho-D-ribosyl)imidazole-4-carboxylate [RHEA:13193]

Sub-pathway: 5-amino-1-(5-phospho-D-ribosyl)imidazole-4-carboxamide from 5-amino-1-(5-phospho-D-ribosyl)imidazole-4-carboxylate
Step 1 of 2: phosphoribosylaminoimidazolesuccinocarboxamide synthase (EC 6.3.2.6). Genes: purC (GTP46_12320, A0A6L8KC45)
  5-amino-1-(5-phospho-D-ribosyl)imidazole-4-carboxylate + L-aspartate + ATP = (2S)-2-[5-amino-1-(5-phospho-beta-D-ribosyl)imidazole-4-carboxamido]succinate + ADP + phosphate + 2 H(+) [RHEA:22628]
Step 2 of 2: adenylosuccinate lyase (EC 4.3.2.2). Genes: purB (GTP46_13315, A0A6L8KBL5)
  (2S)-2-[5-amino-1-(5-phospho-beta-D-ribosyl)imidazole-4-carboxamido]succinate = 5-amino-1-(5-phospho-beta-D-ribosyl)imidazole-4-carboxamide + fumarate [RHEA:23920]
  N(6)-(1,2-dicarboxyethyl)-AMP = fumarate + AMP [RHEA:16853]

Sub-pathway: formate from 10-formyl-5,6,7,8-tetrahydrofolate
Step 1 of 1: formyltetrahydrofolate deformylase (EC 3.5.1.10). Genes: purU (GTP46_14285, A0A6L8K8J2)
  (6R)-10-formyltetrahydrofolate + H2O = (6S)-5,6,7,8-tetrahydrofolate + formate + H(+) [RHEA:19833]

Pathway: IMP biosynthesis via de novo pathway (purine metabolism) in Duganella flavida.
